Purine metabolism in unclassified Oscillibacter (metagenomic species pangenome msp_0766)
Subsystem of Gut microbiome atlas model msp_0766, a genome-scale metabolic model of unclassified Oscillibacter (metagenomic species pangenome msp_0766). It holds 58 reactions.
The model file names no subsystems; reactions are grouped by the subsystem or pathway that their identifiers have in BiGG, VMH, KEGG or MetaCyc, so a group may be only a fragment of its pathway.

1. ATP phosphohydrolase (protein-secreting) (rxn00062), EC 3.6.1.3, 3.6.1.5, 3.6.1.8, 3.6.1.15, 3.6.3.1, 3.6.3.2, 3.6.3.3, 3.6.3.4, 3.6.3.5, 3.6.3.6, 3.6.3.7, 3.6.3.8, 3.6.3.9, 3.6.3.10, 3.6.3.11, 3.6.3.12, 3.6.3.14, 3.6.3.15, 3.6.3.16, 3.6.3.17, 3.6.3.18, 3.6.3.19, 3.6.3.20, 3.6.3.21, 3.6.3.22, 3.6.3.23, 3.6.3.24, 3.6.3.25, 3.6.3.26, 3.6.3.27, 3.6.3.28, 3.6.3.29, 3.6.3.30, 3.6.3.31, 3.6.3.32, 3.6.3.33, 3.6.3.34, 3.6.3.35, 3.6.3.36, 3.6.3.37, 3.6.3.38, 3.6.3.39, 3.6.3.40, 3.6.3.41, 3.6.3.42, 3.6.3.43, 3.6.3.44, 3.6.3.46, 3.6.3.47, 3.6.3.48, 3.6.3.49, 3.6.3.50, 3.6.3.51, 3.6.3.52, 3.6.3.53, 3.6.4.1, 3.6.4.2, 3.6.4.3, 3.6.4.4, 3.6.4.5, 3.6.4.6, 3.6.4.7, 3.6.4.8, 3.6.4.9, 3.6.4.10, 3.6.4.11, 3.6.1.-
   H2O + ATP -> ADP + Phosphate + H+  (cytosol)

2. ATP pyrophosphate-lyase (cyclizing) (rxn00065), EC 4.6.1.1
   ATP -> PPi + cAMP  (cytosol)

3. Adenosine 3',5'-phosphate 5'-nucleotidohydrolase (rxn00140), EC 3.1.4.17
   H2O + cAMP -> AMP  (cytosol)

4. ATP:AMP phosphotransferase (rxn00097), EC 2.7.4.3
   ATP + AMP <-> 2 ADP  (cytosol)

5. ATP:carbamate phosphotransferase (rxn00114), EC 2.7.2.2
   ATP + CO2 + NH3 <-> ADP + H+ + Carbamoylphosphate  (cytosol)

6. Adenosine 5'-monophosphate phosphohydrolase (rxn00132), EC 3.1.3.5, 3.1.3.5
   H2O + AMP -> Phosphate + H+ + Adenosine  (cytosol)

7. Adenosine:orthophosphate ribosyltransferase (rxn01138), EC 2.4.2.1
   Phosphate + H+ + Adenosine <-> Adenine + Ribose 1-phosphate  (cytosol)

8. AMP:pyrophosphate phosphoribosyltransferase (rxn00139), EC 2.4.2.7, 2.4.2.8
   PRPP + Adenine -> PPi + AMP  (cytosol)

9. Adenine aminohydrolase (rxn00926), EC 3.5.4.2
   H2O + H+ + Adenine -> NH3 + HYXN  (cytosol)

10. IMP:pyrophosphate phosphoribosyltransferase (rxn00836), EC 2.4.2.8
   PRPP + HYXN -> PPi + IMP  (cytosol)

11. Inosine 5'-monophosphate phosphohydrolase (rxn00831), EC 3.1.3.5, 3.1.3.5
   H2O + IMP -> Phosphate + H+ + Inosine  (cytosol)

12. inosine:orthophosphate ribosyltransferase (rxn01358), EC 2.4.2.1, 2.4.2.15
   Phosphate + H+ + Inosine <-> HYXN + Ribose 1-phosphate  (cytosol)

13. Xanthine:NAD+ oxidoreductase (rxn01297), EC 1.17.1.4, 1.1.1.204
   H2O + NAD + HYXN <-> NADH + H+ + XAN  (cytosol)

14. xanthine:NAD+ oxidoreductase (rxn01522), EC 1.17.1.4, 1.1.1.204
   H2O + NAD + XAN -> NADH + H+ + Urate  (cytosol)

15. XMP:pyrophosphate phosphoribosyltransferase (rxn01544), EC 2.4.2.22, 2.4.2.8
   PRPP + XAN -> PPi + XMP  (cytosol)

16. Xanthosine-5'-phosphate:ammonia ligase (AMP-forming) (rxn00916), EC 6.3.4.1, 6.3.5.2
   ATP + NH3 + XMP <-> PPi + AMP + H+ + GMP  (cytosol)

17. ATP:(d)GMP phosphotransferase (rxn00239), EC 2.7.4.8
   ATP + GMP <-> ADP + GDP  (cytosol)

18. Guanosine 5'-monophosphate phosphohydrolase (rxn00913), EC 3.1.3.5, 3.1.3.5
   H2O + GMP -> Phosphate + H+ + Guanosine  (cytosol)

19. guanosine:orthophosphate ribosyltransferase (rxn01548), EC 2.4.2.1, 2.4.2.15
   Phosphate + H+ + Guanosine <-> Guanine + Ribose 1-phosphate  (cytosol)

20. GMP:pyrophosphate phosphoribosyltransferase (rxn00915), EC 2.4.2.7, 2.4.2.8, 2.4.2.22
   PRPP + Guanine -> PPi + GMP  (cytosol)

21. Guanine aminohydrolase (rxn01225), EC 3.5.4.3
   H2O + H+ + Guanine -> NH3 + XAN  (cytosol)

22. Xanthosine:orthophosphate ribosyltransferase (rxn01649), EC 2.4.2.1
   Phosphate + H+ + Xanthosine <-> XAN + Ribose 1-phosphate  (cytosol)

23. Deoxyguanosine:orthophosphate ribosyltransferase (rxn01446), EC 2.4.2.1, 2.4.2.4
   Phosphate + H+ + Deoxyguanosine <-> Guanine + deoxyribose-1-phosphate  (cytosol)

24. Deoxyadenosine:orthophosphate ribosyltransferase (rxn01859), EC 2.4.2.1, 2.4.2.4
   Phosphate + H+ + Deoxyadenosine <-> Adenine + deoxyribose-1-phosphate  (cytosol)

25. Deoxyinosine:orthophosphate ribosyltransferase (rxn01985), EC 2.4.2.1, 2.4.2.4
   Phosphate + H+ + Deoxyinosine <-> HYXN + deoxyribose-1-phosphate  (cytosol)

26. Xanthosine-5'-phosphate:L-glutamine amido-ligase (AMP-forming) (rxn00917), EC 6.3.5.2
   H2O + ATP + L-Glutamine + XMP -> PPi + AMP + L-Glutamate + H+ + GMP  (cytosol)

27. Xanthosine 5'-phosphate phosphohydrolase (rxn01961), EC 3.1.3.5, 3.1.3.5
   H2O + XMP -> Phosphate + H+ + Xanthosine  (cytosol)

28. IMP 1,2-hydrolase (decyclizing) (rxn00832), EC 3.5.4.10
   H2O + IMP <-> FAICAR  (cytosol)

29. IMP:L-aspartate ligase (GDP-forming) (rxn00838), EC 6.3.4.4
   GTP + L-Aspartate + IMP <-> Phosphate + GDP + 2 H+ + Adenylosuccinate  (cytosol)

30. N6-(1,2-Dicarboxyethyl)AMP AMP-lyase (rxn00800), EC 4.3.2.2
   Adenylosuccinate <-> AMP + Fumarate  (cytosol)

31. 1-(5'-Phosphoribosyl)-5-amino-4-(N-succinocarboxamide)-imidazole (rxn03136), EC 4.3.2.2
   SAICAR <-> Fumarate + AICAR  (cytosol)

32. 10-Formyltetrahydrofolate:5'-phosphoribosyl-5-amino-4- (rxn03137), EC 2.1.2.3
   10-Formyltetrahydrofolate + AICAR -> Tetrahydrofolate + FAICAR  (cytosol)

33. Guanosine 5'-triphosphate pyrophosphohydrolase (rxn00301), EC 3.6.1.8, 3.6.1.19
   H2O + GTP -> PPi + GMP  (cytosol)

34. ATP:GTP 3'-pyrophosphotransferase (rxn00303), EC 2.7.6.5
   ATP + GTP -> AMP + Guanosine 5'-triphosphate,3'-diphosphate  (cytosol)

35. Guanosine 3'-diphosphate 5'-triphosphate 5'-phosphohydrolase (rxn02449), EC 3.6.1.11, 3.6.1.40
   H2O + Guanosine 5'-triphosphate,3'-diphosphate -> Phosphate + H+ + Guanosine 3',5'-bis(diphosphate)  (cytosol)

36. GTP:pyruvate O2-phosphotransferase (rxn00304), EC 2.7.1.40
   GDP + Phosphoenolpyruvate -> Pyruvate + GTP  (cytosol)

37. GTP pyrophosphate-lyase (cyclizing) (rxn00307), EC 4.6.1.1, 4.6.1.2
   GTP -> PPi + cGMP  (cytosol)

38. Inosine 5'-triphosphate pyrophosphohydrolase (rxn00514), EC 3.6.1.8, 3.6.1.19
   H2O + ITP -> PPi + IMP  (cytosol)

39. ADPribose ribophosphohydrolase (rxn00775), EC 3.6.1.13
   H2O + ADPribose -> AMP + ribose-5-phosphate  (cytosol)

40. 5-Phosphoribosylamine:pyrophosphate phosphoribosyltransferase (rxn00790), EC 2.4.2.14
   H2O + L-Glutamine + PRPP -> PPi + L-Glutamate + 5-Phosphoribosylamine  (cytosol)

41. 5-Phospho-D-ribosylamine:glycine ligase (ADP-forming) (rxn02895), EC 6.3.4.13
   ATP + Glycine + 5-Phosphoribosylamine -> ADP + Phosphate + H+ + GAR  (cytosol)

42. 10-Formyltetrahydrofolate:5'-phosphoribosylglycinamide (rxn03004), EC 2.1.2.2
   10-Formyltetrahydrofolate + GAR -> H+ + Tetrahydrofolate + N-Formyl-GAR  (cytosol)

43. 5'-Phosphoribosylformylglycinamide:L-glutamine amido-ligase (rxn03084), EC 6.3.5.3
   H2O + ATP + L-Glutamine + N-Formyl-GAR -> ADP + Phosphate + L-Glutamate + H+ + 5'-Phosphoribosylformylglycinamidine  (cytosol)

44. 2-(Formamido)-N1-(5-phosphoribosyl)acetamidine cyclo-ligase (rxn02937), EC 6.3.3.1
   ATP + 5'-Phosphoribosylformylglycinamidine <-> ADP + Phosphate + H+ + AIR  (cytosol)

45. XTP pyrophosphohydrolase (rxn01962), EC 3.6.1.19
   H2O + XTP -> PPi + XMP  (cytosol)

46. 2'-Deoxyinosine-5'-triphosphate pyrophosphohydrolase (rxn02518), EC 3.6.1.19
   H2O + dITP -> PPi + dIMP  (cytosol)

47. 2',3'-Cyclic AMP 3'-nucleotidohydrolase (rxn02521), EC 3.1.4.16
   H2O + 2',3'-Cyclic AMP -> 3'-AMP  (cytosol)

48. 3'-Adenosine monophosphate phosphohydrolase (rxn01139), EC 3.1.3.6
   H2O + 3'-AMP -> Phosphate + H+ + Adenosine  (cytosol)

49. 1-(5'-Phosphoribosyl)-5-amino-4-imidazolecarboxamide:pyrophosphate (rxn03039), EC 2.4.2.7
   PRPP + 5-Amino-4-imidazolecarboxyamide -> PPi + AICAR  (cytosol)

50. 1-(5-Phosphoribosyl)-5-amino-4-carboxyimidazole:L-aspartate ligase (rxn03147), EC 6.3.2.6
   ATP + L-Aspartate + 5'-Phosphoribosyl-4-carboxy-5-aminoimidazole -> ADP + Phosphate + 2 H+ + SAICAR  (cytosol)

51. 2',3'-Cyclic GMP 3'-nucleotidohydrolase (rxn03483), EC 3.1.4.16
   H2O + 2',3'-Cyclic GMP -> Gp  (cytosol)

52. Guanosine 3'-phosphate phosphohydrolase (rxn01549), EC 3.1.3.6
   H2O + Gp -> Phosphate + H+ + Guanosine  (cytosol)

53. Ribonucleotide reductase: GTP (rxn05234), EC 1.17.4.2
   GTP + trdrd -> H2O + dGTP + trdox  (cytosol)

54. 2'-Deoxyguanosine 5'-triphosphate pyrophosphohydrolase (rxn01351), EC 3.6.1.19
   H2O + dGTP -> PPi + dGMP  (cytosol)

55. 2'-Deoxyguanosine 5'-monophosphate phosphohydrolase (rxn01445), EC 3.1.3.5, 3.1.3.5
   H2O + dGMP -> Phosphate + H+ + Deoxyguanosine  (cytosol)

56. dGTP triphosphohydrolase (rxn01352), EC 3.1.5.1
   H+ + Deoxyguanosine + Triphosphate -> H2O + dGTP  (cytosol)

57. ATP:(d)GMP phosphotransferase (rxn01509), EC 2.7.4.12, 2.7.4.8
   ATP + dGMP <-> ADP + dGDP  (cytosol)

58. dATP:pyruvate O2-phosphotransferase (rxn01354), EC 2.7.1.40
   Phosphoenolpyruvate + dGDP -> Pyruvate + dGTP  (cytosol)